Glycerophospholipid metabolism in Neobittarella massiliensis (ex Bilen et al. 2018)

Class: Membrane lipid metabolism. Proteins placed by automatic annotation (unreviewed entries).

Member: glycerol-3-phosphate dehydrogenase [NAD(P)(+)] (EC 1.1.1.94); glycerol-3-phosphate dehydrogenase (NAD(+)) (EC 1.1.1.8). Genes: gpsA (H8K20_03465, A0A8J6IJ57)
  sn-glycerol 3-phosphate + NAD(+) = dihydroxyacetone phosphate + NADH + H(+) [RHEA:11092]
  sn-glycerol 3-phosphate + NADP(+) = dihydroxyacetone phosphate + NADPH + H(+) [RHEA:11096]
